Malonyl-CoA biosynthesis in Bathycoccus prasinos

Class: Lipid metabolism. Proteins placed by automatic annotation (unreviewed entries).

Sub-pathway: malonyl-CoA from acetyl-CoA
Step 1 of 1: biotin carboxylase (EC 6.3.4.14); acetyl-CoA carboxylase (EC 6.4.1.2). Genes: Bathy08g01850 (K8EIK1), Bathy11g03860 (K8FAJ3)
  N(6)-biotinyl-L-lysyl-[protein] + hydrogencarbonate + ATP = N(6)-carboxybiotinyl-L-lysyl-[protein] + ADP + phosphate + H(+) [RHEA:13501]
  hydrogencarbonate + acetyl-CoA + ATP = malonyl-CoA + ADP + phosphate + H(+) [RHEA:11308]
